# A6KCT0
Organism: Rattus norvegicus (translated from human by orthology)
Evidence: text mining, prediction, high-throughput screens or automatic expansion of pathway diagrams; not curated as such by hand
Identifier: A6KCT0

Text-mined or predicted regulation:
1. Transcription factors without a cited paper, each regulates transcription of A6KCT0: A0A8I5ZMQ8, A6IBW0, A6JL60, A6KID6, Cebpb, E2f6, Ep300, Fos, Gata1, Gata2, Jun, Jund, Max, Myc, Rad21, Smc3, Spi1, Taf1, Tal1, Tbp, Yy1 [ENCODE-distal]; Egr1 [ENCODE-distal, PAZAR, DoRothEA confidence D]; Etv4 [ReMap, DoRothEA confidence D]